# Protein biosynthesis > organelle machinery > mitochondrial ribosome > large ribosomal subunit proteome > component mtRPL10 or psRPL10

Organism: Utricularia gibba
Source: MapMan bin assignment (PLAZA 5.0)

Genes assigned to this bin (1):
- unitig_46.g18586

Identifier: 17.7.1.1.10
Parent bin: Protein biosynthesis > organelle machinery > mitochondrial ribosome > large ribosomal subunit proteome
